# Coenzyme metabolism > tetrapyrrol biosynthesis > protoporphyrin IX formation

Organism: Erigeron canadensis
Source: MapMan bin assignment (PLAZA 5.0)

Coenzyme metabolism > tetrapyrrol biosynthesis > protoporphyrin IX formation > uroporphyrinogen III decarboxylase (2):
ECA248G1360 ECA236G1192

Coenzyme metabolism > tetrapyrrol biosynthesis > protoporphyrin IX formation > coproporphyrinogen III oxidase activities (2):
- ECA240G1954
- ECA246G2708

Coenzyme metabolism > tetrapyrrol biosynthesis > protoporphyrin IX formation > protoporphyrinogen IX oxidase (1):
ECA247G1361

Identifier: 7.12.4
Parent bin: Coenzyme metabolism > tetrapyrrol biosynthesis
Child terms with annotated genes: Coenzyme metabolism > tetrapyrrol biosynthesis > protoporphyrin IX formation > uroporphyrinogen III decarboxylase (2); Coenzyme metabolism > tetrapyrrol biosynthesis > protoporphyrin IX formation > coproporphyrinogen III oxidase activities (2); Coenzyme metabolism > tetrapyrrol biosynthesis > protoporphyrin IX formation > protoporphyrinogen IX oxidase (1)
